Transport, Outer Membrane in Leeuwenhoekiella blandensis MED217
Subsystem of EMBL GEMs Leeuwenhoekiella blandensis MED217, a genome-scale metabolic model of Leeuwenhoekiella blandensis MED217. It holds 22 reactions and 9 genes.
The model file names no subsystems; reactions are grouped by the subsystem or pathway that their identifiers have in BiGG, VMH, KEGG or MetaCyc, so a group may be only a fragment of its pathway.

1. 3-methylbutanoic acid transport via diffusion (extracellular to periplasm) (3MBtex)
   3-Methylbutanoic acid [extracellular space] ⇌ 3-Methylbutanoic acid [periplasm]
   Genes: MED217_RS00050 or MED217_RS07565

2. 3OXOADPt LPAREN ex RPAREN (3OXOADPt_ex)
   3-Oxoadipate [extracellular space] ⇌ 3-Oxoadipate [periplasm]

3. Arsenate transporter (extracellular to periplasm) (ASO4tex)
   Arsenate [extracellular space] ⇌ Arsenate [periplasm]
   Genes: MED217_RS00050 or MED217_RS07565

4. CHOLS LPAREN ex RPAREN (CHOLS_ex)
   Choline sulfate [extracellular space] ⇌ Choline sulfate [periplasm]
   Genes: cysM

5. Fatty acid (dodecanoate) transport via facilitated irreversible diffusion (extracellular to periplasm) (DDCAtexi)
   Dodecanoate (n-C12:0) [extracellular space] → Dodecanoate (n-C12:0) [periplasm]
   Genes: MED217_RS15930

6. Guanine transport via diffusion (extracellular to periplasm) (GUAtex)
   Guanine [extracellular space] ⇌ Guanine [periplasm]
   Genes: MED217_RS00050 or MED217_RS07565

7. Hexadecanoate transport via facilitated irreversible diffusion (extracellular to periplasm) (HDCAtexi)
   Hexadecanoate (n-C16:0) [extracellular space] → Hexadecanoate (n-C16:0) [periplasm]
   Genes: MED217_RS15930

8. Hexadecenoate transport via facilitated irreversible diffusion (extracellular to periplasm) (HDCEAtexi)
   Hexadecenoate (n-C16:1) [extracellular space] → Hexadecenoate (n-C16:1) [periplasm]
   Genes: MED217_RS15930

9. 4-hydroxyphenylacetate transport via diffusion (extracellular to periplasm) (HPAtex)
   4-Hydroxyphenylacetate [extracellular space] ⇌ 4-Hydroxyphenylacetate [periplasm]
   Genes: MED217_RS00370

10. Isobutyrate transport via diffusion (extracellular to periplasm) (IBTtex)
   Isobutyrate [extracellular space] ⇌ Isobutyrate [periplasm]
   Genes: MED217_RS00050 or MED217_RS07565

11. KDO(2)-lipid IV A transport via vector (periplasm to extracellular) (K2L4Atex)
   KDO(2)-lipid IV(A) [periplasm] → KDO(2)-lipid IV(A) [extracellular space]

12. Octadecanoate transport via facilitated irreversible diffusion (extracellular to periplasm) (OCDCAtexi)
   Octadecanoate (n-C18:0) [extracellular space] → Octadecanoate (n-C18:0) [periplasm]
   Genes: MED217_RS15930

13. Octadecenoate (n-C18:1) transport via facilitated irreversible diffusion (extracellular to periplasm) (OCDCEAtexi)
   Octadecenoate (n-C18:1) [extracellular space] → Octadecenoate (n-C18:1) [periplasm]
   Genes: MED217_RS15930

14. Oxalate:Formate antiporter (extracellular to periplasm) (OXFOtex)
   Oxalate [extracellular space] ⇌ Oxalate [periplasm]
   Genes: MED217_RS00050 or MED217_RS07565

15. Salmochelin S4 Fe III transport via ton system extracellular (SALCHS4FEtonex)
   H+ [periplasm] + Salmochelin-S4-Fe-III [extracellular space] → H+ [cytosol] + Salmochelin-S4-Fe-III [periplasm]

16. Toluene  outer membrane porin transport (TOLtex)
   Toluene [extracellular space] ⇌ Toluene [periplasm]
   Genes: MED217_RS00050 or MED217_RS07565

17. Tetradecanoate transport via facilitated irreversible diffusion (extracellular to periplasm) (TTDCAtexi)
   Tetradecanoate (n-C14:0) [extracellular space] → Tetradecanoate (n-C14:0) [periplasm]
   Genes: MED217_RS15930

18. Tetradecenoate transport via facilitated irreversible diffusion (extracellular to periplasm) (TTDCEAtexi)
   Tetradecenoate (n-C14:1) [extracellular space] → Tetradecenoate (n-C14:1) [periplasm]
   Genes: MED217_RS15930

19. Novobiocin transport via diffusion (extracellular to periplasm) (NOVBCNtex)
   Novobiocin [extracellular space] ⇌ Novobiocin [periplasm]
   Genes: none (spontaneous)

20. Novobiocin transport via TolC system (NOVBCNtpp)
   H+ [periplasm] + Novobiocin [periplasm] → H+ [cytosol] + Novobiocin [extracellular space]
   Genes: (MED217_RS00135 and MED217_RS01590 and MED217_RS06245) or (MED217_RS00135 and MED217_RS06245 and MED217_RS16015)

21. Rifampin transport via diffusion (extracellular to periplasm) (RFAMPtex)
   Rifampin [extracellular space] ⇌ Rifampin [periplasm]
   Genes: none (spontaneous)

22. Rifampin transport via TolC system (RFAMPtpp)
   H+ [periplasm] + Rifampin [periplasm] → H+ [cytosol] + Rifampin [extracellular space]
   Genes: (MED217_RS00135 and MED217_RS01590 and MED217_RS06245) or (MED217_RS00135 and MED217_RS06245 and MED217_RS16015)